XMP biosynthesis via de novo pathway in Alkalithermobacter paradoxus

Class: Purine metabolism. Proteins placed by automatic annotation (unreviewed entries).

Sub-pathway: XMP from IMP
Step 1 of 1: IMP dehydrogenase (EC 1.1.1.205). Genes: guaB (CLOTH_11710, A0A1V4I7S3)
  IMP + NAD(+) + H2O = XMP + NADH + H(+) [RHEA:11708]
